Protein homeostasis > protein quality control > cytosolic  Hsp70 chaperone system > co-chaperone (Hsp40)
Lolium perenne, MapMan bin assignment (PLAZA 5.0)

Identifier: 19.1.5.2
Parent bin: Protein homeostasis > protein quality control > cytosolic  Hsp70 chaperone system

Genes assigned to this bin (12):
- V3.Lp_chr5_0G15694
- V3.Lp_chr3_0G23524
- V3.Lp_chr3_0G9156
- V3.Lp_chr3_0G15558
- V3.Lp_chr4_0G4174
- V3.Lp_chr7_0.1G6034
- V3.Lp_chr5_0G15710
- V3.Lp_chr1_0G18116
- V3.Lp_chr3_0G8222
- V3.Lp_chr6_0G12824
- V3.Lp_chr6_0G10012
- V3.Lp_chr3_0G20446
